Organism: Oryza brachyantha
Source: MapMan bin assignment (PLAZA 5.0)

Genes assigned to this bin (1):
- LOC102719967 (novel plant SNARE 11)

MapMan bin: Cell cycle organisation > cytokinesis > cell-plate formation > SNARE cell-plate vesicle fusion complex > Qb-SNARE component NPSN11
Identifier: 13.4.2.3.2
Parent bin: Cell cycle organisation > cytokinesis > cell-plate formation > SNARE cell-plate vesicle fusion complex
